Protein lipoylation via endogenous pathway in Clostridium carboxidivorans P7

Class: Protein modification. Proteins placed by automatic annotation (unreviewed entries).

Sub-pathway: protein N(6)-(lipoyl)lysine from octanoyl-[acyl-carrier-protein]
Step 2 of 2: lipoyl synthase (EC 2.8.1.8). Genes: lipA (CcarbDRAFT_0263, C6PN96)
  [[Fe-S] cluster scaffold protein carrying a second [4Fe-4S](2+) cluster] + N(6)-octanoyl-L-lysyl-[protein] + 2 oxidized [2Fe-2S]-[ferredoxin] + 2 S-adenosyl-L-methionine + 4 H(+) = [[Fe-S] cluster scaffold protein] + N(6)-[(R)-dihydrolipoyl]-L-lysyl-[protein] + 4 Fe(3+) + 2 hydrogen sulfide + 2 5'-deoxyadenosine + 2 L-methionine + 2 reduced [2Fe-2S]-[ferredoxin] [RHEA:16585]
